L-methionine biosynthesis via de novo pathway in Maritalea mobilis

Class: Amino-acid biosynthesis. Proteins placed by automatic annotation (unreviewed entries).

Sub-pathway: L-homoserine from L-aspartate
Step 1 of 3: aspartate kinase (EC 2.7.2.4). Genes: ATL17_2580 (A0A4R6VG17)
  L-aspartate + ATP = 4-phospho-L-aspartate + ADP [RHEA:23776]
Step 2 of 3: aspartate-semialdehyde dehydrogenase (EC 1.2.1.11). Genes: asd (ATL17_2752, A0A4R6VGG2)
  L-aspartate 4-semialdehyde + phosphate + NADP(+) = 4-phospho-L-aspartate + NADPH + H(+) [RHEA:24284]

Sub-pathway: O-succinyl-L-homoserine from L-homoserine
Step 1 of 1: homoserine O-succinyltransferase (EC 2.3.1.46). Genes: metAS (ATL17_0698, A0A4R6W181)
  L-homoserine + succinyl-CoA = O-succinyl-L-homoserine + CoA [RHEA:22008]

Sub-pathway: L-homocysteine from O-succinyl-L-homoserine
Step 1 of 1. Genes: metZ (ATL17_2203, A0A4R6VKK8)
  O-succinyl-L-homoserine + hydrogen sulfide = L-homocysteine + succinate [RHEA:27826]

Not placed at a step:
Other members. Genes: ATL17_0158 (A0A4R6VQE4)
